Disease: DEVELOPMENTAL DELAY WITH VARIABLE NEUROLOGIC AND BRAIN ABNORMALITIES
Species: Mus musculus
Database: Rat Genome Database disease ontology annotations
Description: This disease is characterized most often by motor and speech delay apparent from early childhood. Most patients have delayed walking and variably impaired intellectual development.
Identifier: DOID:9005399
Synonyms: DENBA; LMBRD2-RELATED CONDITION; LMBRD2-RELATED DISORDER
Parent terms: is a Neurodevelopmental Disorders
Evidence codes: ISO sequence orthology

Genes annotated directly (1):
- Lmbrd2 (LMBR1 domain containing 2): ISO from OMIM; ISO from ClinVar PMID:25741868
